One subsystem of AGORA2 Bifidobacterium stercoris ERR1204054, a genome-scale metabolic model of Bifidobacterium stercoris ERR1204054, version 2.01: 148 reactions and 100 genes.

reaction | equation | compartment | EC | gene rule | PMID
Demand for ATP, Cytosolic | ATP + H2O => ADP + H+ + phosphate | cytosol | - | - | -
DNA replication | => DNA replication | cytosol | - | ERR1204054.contigs.RAST.CDS.860 and (ERR1204054.contigs.RAST.CDS.358 or ERR1204054.contigs.RAST.CDS.640) and (ERR1204054.contigs.RAST.CDS.1605 or ERR1204054.contigs.RAST.CDS.825 or ERR1204054.contigs.RAST.CDS.1831) and unknown gene and ERR1204054.contigs.RAST.CDS.1045 and unknown gene and ERR1204054.contigs.RAST.CDS.856 and unknown gene and ERR1204054.contigs.RAST.CDS.747 and unknown gene and ERR1204054.contigs.RAST.CDS.1456 and ERR1204054.contigs.RAST.CDS.1558 and ERR1204054.contigs.RAST.CDS.1700 and ERR1204054.contigs.RAST.CDS.1020 and ERR1204054.contigs.RAST.CDS.855 and unknown genes and ERR1204054.contigs.RAST.CDS.1273 and ERR1204054.contigs.RAST.CDS.859 and ERR1204054.contigs.RAST.CDS.1043 and ERR1204054.contigs.RAST.CDS.1697 and ERR1204054.contigs.RAST.CDS.693 and unknown gene | -
Protein biosynthesis | => Protein biosynthesis | cytosol | - | ERR1204054.contigs.RAST.CDS.493 and ERR1204054.contigs.RAST.CDS.494 and ERR1204054.contigs.RAST.CDS.1765 and ERR1204054.contigs.RAST.CDS.1278 and ERR1204054.contigs.RAST.CDS.378 and unknown gene and ERR1204054.contigs.RAST.CDS.1139 and ERR1204054.contigs.RAST.CDS.1097 and ERR1204054.contigs.RAST.CDS.502 and ERR1204054.contigs.RAST.CDS.438 and unknown gene and ERR1204054.contigs.RAST.CDS.510 and ERR1204054.contigs.RAST.CDS.1094 and unknown gene and ERR1204054.contigs.RAST.CDS.1527 and ERR1204054.contigs.RAST.CDS.1332 and ERR1204054.contigs.RAST.CDS.495 and ERR1204054.contigs.RAST.CDS.500 and ERR1204054.contigs.RAST.CDS.505 and ERR1204054.contigs.RAST.CDS.496 and ERR1204054.contigs.RAST.CDS.782 and ERR1204054.contigs.RAST.CDS.1131 and ERR1204054.contigs.RAST.CDS.380 and ERR1204054.contigs.RAST.CDS.359 and ERR1204054.contigs.RAST.CDS.506 and ERR1204054.contigs.RAST.CDS.499 and ERR1204054.contigs.RAST.CDS.1540 and ERR1204054.contigs.RAST.CDS.873 and ERR1204054.contigs.RAST.CDS.1123 and ERR1204054.contigs.RAST.CDS.486 and ERR1204054.contigs.RAST.CDS.521 and ERR1204054.contigs.RAST.CDS.1060 and ERR1204054.contigs.RAST.CDS.497 and ERR1204054.contigs.RAST.CDS.513 and ERR1204054.contigs.RAST.CDS.508 and ERR1204054.contigs.RAST.CDS.1176 and ERR1204054.contigs.RAST.CDS.1150 and ERR1204054.contigs.RAST.CDS.1764 and ERR1204054.contigs.RAST.CDS.549 and unknown gene and ERR1204054.contigs.RAST.CDS.501 and ERR1204054.contigs.RAST.CDS.1387 and ERR1204054.contigs.RAST.CDS.485 and ERR1204054.contigs.RAST.CDS.519 and ERR1204054.contigs.RAST.CDS.507 and ERR1204054.contigs.RAST.CDS.1177 and ERR1204054.contigs.RAST.CDS.1088 and ERR1204054.contigs.RAST.CDS.735 and ERR1204054.contigs.RAST.CDS.389 and ERR1204054.contigs.RAST.CDS.517 and ERR1204054.contigs.RAST.CDS.1112 and ERR1204054.contigs.RAST.CDS.1187 and ERR1204054.contigs.RAST.CDS.542 and ERR1204054.contigs.RAST.CDS.854 and ERR1204054.contigs.RAST.CDS.783 and ERR1204054.contigs.RAST.CDS.512 and ERR1204054.contigs.RAST.CDS.518 and ERR1204054.contigs.RAST.CDS.498 and ERR1204054.contigs.RAST.CDS.360 and ERR1204054.contigs.RAST.CDS.254 and ERR1204054.contigs.RAST.CDS.620 and ERR1204054.contigs.RAST.CDS.509 and unknown gene and (ERR1204054.contigs.RAST.CDS.379 or ERR1204054.contigs.RAST.CDS.259) and ERR1204054.contigs.RAST.CDS.1368 and ERR1204054.contigs.RAST.CDS.504 and ERR1204054.contigs.RAST.CDS.1132 and unknown gene and ERR1204054.contigs.RAST.CDS.1459 and ERR1204054.contigs.RAST.CDS.357 and ERR1204054.contigs.RAST.CDS.511 and ERR1204054.contigs.RAST.CDS.287 and ERR1204054.contigs.RAST.CDS.1283 and ERR1204054.contigs.RAST.CDS.749 and ERR1204054.contigs.RAST.CDS.1541 and ERR1204054.contigs.RAST.CDS.503 and ERR1204054.contigs.RAST.CDS.734 | -
RNA transcription | => RNA transcription | cytosol | - | ERR1204054.contigs.RAST.CDS.842 and ERR1204054.contigs.RAST.CDS.1091 and ERR1204054.contigs.RAST.CDS.1111 and ERR1204054.contigs.RAST.CDS.145 and unknown gene and ERR1204054.contigs.RAST.CDS.853 and ERR1204054.contigs.RAST.CDS.520 and ERR1204054.contigs.RAST.CDS.1701 and unknown gene and ERR1204054.contigs.RAST.CDS.146 and unknown genes and ERR1204054.contigs.RAST.CDS.526 | -
Boundary reactions, cytosol, leaves the system: 2-(Hydroxymethyl)phenol; 4-Hydroxy-benzyl alcohol; 5-deoxyribose; 5-Methylthio-D-ribose; glycolaldehyde.
Boundary reactions, cytosol, both ways: 4,5-dihydroxy-2,3-pentanedione; Produced biomass; Peptidoglycan polymer (n-1 subunits).
Boundary reactions, extracellular space, both ways: meso-2,6-Diaminoheptanedioate; 4-Aminobutanoate; 4-Aminobenzoate; 5-Methyltetrahydrofolate; 7-Dehydrochenodeoxycholate; 3alpha,12alpha-Dihydroxy-7-oxo-5beta-cholanate; chenodeoxycholate; lithocholate; Tyr-194 of apo-glycogenin protein (primer for glycogen synthesis); Acetate; Acetaldehyde; N-acetyl-D-glucosamine; Adenine; L-alanine; L-alanyl-L-aspartate; L-alanyl-L-glutamine; L-alanyl-L-glutamate; L-alanylglycine; L-alanyl-L-histidine; L-alanyl-L-leucine; L-alanyl-L-threonine; Allantoin; L-arabinose; Arabinotriose; Arbutin; L-arginine; L-asparagine; L-aspartate; Biotin; calcium(2+); Cadmium; cellobiose; L-cysteinylglycine; Cholate; Chloride; Carbon dioxide; Co2+; cytosine; Cu2+; L-cysteine; deoxycholic acid; Dextrin; Ethanol; Fe2+; Fe3+; Folate; Formate; D-Fructose; Fumarate; D-Galactose; galactitol; D-Glucosamine; D-glucose; L-glutamine; L-glutamate; Glycine; Glycyl-L-asparagine; Glycyl-L-aspartate; Glycerol; Gly-Cys; Glycyl-L-glutamine; Glycyl-L-glutamate; glycogen, structure 2 (glycogenin-1,6-{7[1,4-Glc], 4[1,4-Glc]}); glycogen, structure 4 (glycogenin-1,6-{2[1,4-Glc], [1,4-Glc]}); glycogen, structure 5 (glycogenin-2[1,4-Glc]); Glycylleucine; Glycyl-L-methionine; Glycylphenylalanine; Glycylproline; Glycyl-L-tyrosine; proton; Water; Hg2+; L-histidine; L-isoleucine; potassium; L-lactate; Lactose; L-leucine; L-lysine; Maltose; Maltohexaose; maltotriose; D-Mannose; mannotriose (beta-1,4); Melibiose; D-Methionine; L-methionine; L-methionyl-L-alanine; L-methionine-R-sulfoxide; L-Methionine Sulfoxide; magnesium; methylammonium; Mn2+; D-Mannitol; Menaquinone 7; Sodium; Nicotinate; Ammonium; O2; octadecanoate (n-C18:0); Lead; L-phenylalanine; Protoheme; hydrogenphosphate; (R)-Pantothenate; L-proline; Pyridoxamine; Pyridoxal; Pyridoxine; Raffinose; D-ribose; Riboflavin; Salicin; D-glucitol; L-serine; sulfate; Spermidine; starch, structure 1 (1,6-{7[1,4-Glc], 4[1,4-Glc]}); starch, structure 2 (1,6-{2[1,4-Glc], [1,4-Glc]}); Stachyose; Succinate; Sucrose; 5,6,7,8-Tetrahydrofolate; Thiamin; L-threonine; Trehalose; L-tryptophan; thiosulfate(2-); L-tyrosine; uracil; L-valine; Xanthine; aldehydo-D-xylose; Oat spelt xylan; Zinc.

Subsystem: Exchange/demand reaction